Pathway: Monobactam biosynthesis - Crinalium epipsammum
KEGG pathway cep00261
Organism: Crinalium epipsammum (Prokaryotes > Bacteria > Cyanobacteriota > Crinalium)
The steps and any description are KEGG's general ones. This genome's genes are matched to them by orthology.
Class: Metabolism > Biosynthesis of other secondary metabolites

Reactions
* L-4-Hydroxyphenylglycine + L-Arginine + L-Serine => Nocardicin G. 5 ATP + 3 L-4-Hydroxyphenylglycine + L-Arginine + L-Serine + H2O <=> 5 AMP + 5 Diphosphate + Nocardicin G + L-4-Hydroxyphenylglycyl-L-arginine (R10880). Catalysed by MbtH protein: Cri9333_2149.
* L-Aspartate => 4-Phospho-L-aspartate. ATP + L-Aspartate <=> ADP + 4-Phospho-L-aspartate (R00480, EC 2.7.2.4). Catalysed by aspartate kinase: Cri9333_1096.
* Sulfate => Adenylyl sulfate. ATP + Sulfate <=> Diphosphate + Adenylyl sulfate (R00529, EC 2.7.7.4). Catalysed by sulfate adenylyltransferase: Cri9333_4528.
* Pyruvate + L-Aspartate 4-semialdehyde => (2S,4S)-4-Hydroxy-2,3,4,5-tetrahydrodipicolinate. L-Aspartate 4-semialdehyde + Pyruvate <=> (2S,4S)-4-Hydroxy-2,3,4,5-tetrahydrodipicolinate + H2O (R10147, EC 4.3.3.7). Catalysed by 4-hydroxy-tetrahydrodipicolinate synthase: Cri9333_3953.
* (2S,4S)-4-Hydroxy-2,3,4,5-tetrahydrodipicolinate => 2,3,4,5-Tetrahydrodipicolinate. 2,3,4,5-Tetrahydrodipicolinate + NAD+ + H2O <=> (2S,4S)-4-Hydroxy-2,3,4,5-tetrahydrodipicolinate + NADH + H+ (R04198, EC 1.17.1.8). Catalysed by 4-hydroxy-tetrahydrodipicolinate reductase: Cri9333_1758.
* (2S,4S)-4-Hydroxy-2,3,4,5-tetrahydrodipicolinate => 2,3,4,5-Tetrahydrodipicolinate. 2,3,4,5-Tetrahydrodipicolinate + NADP+ + H2O <=> (2S,4S)-4-Hydroxy-2,3,4,5-tetrahydrodipicolinate + NADPH + H+ (R04199, EC 1.17.1.8). Catalysed by 4-hydroxy-tetrahydrodipicolinate reductase: Cri9333_1758.
* (S)-4-Hydroxymandelate => 4-Hydroxyphenylglyoxylate. (S)-4-Hydroxymandelate + Oxygen <=> 4-Hydroxyphenylglyoxylate + Hydrogen peroxide (R06633, EC 1.1.3.46). Catalysed by 4-hydroxymandelate oxidase: Cri9333_3045.

Other genes on the map
* Cri9333_3952: aspartate-semialdehyde dehydrogenase [K00133; EC 1.2.1.11]
